Nicotinate and nicotinamide metabolism - Rhodoferax lithotrophicus
KEGG pathway rlh00760
Organism: Rhodoferax lithotrophicus (Prokaryotes > Bacteria > Betaproteobacteria > Rhodoferax)
Derived from the reference map by orthology, which does not show that the pathway is active here.
Only part of this genome's gene assignments is listed here.
Class: Metabolism > Metabolism of cofactors and vitamins

## Reactions
  NAD+ <=> NADP+. NADPH + NAD+ + H+ <=> NADP+ + NADH + H+ (R13176, EC 7.1.1.1). Catalysed by proton-translocating NAD(P)+ transhydrogenase subunit beta: MIZ03_4009.
